8-oxo-(d)GTP detoxification I

Organism: Streptococcus thermophilus CBC-S77
Source: Streptococcus_thermophilus_CBC_S77_PGDB PathoLogic 1.0 (computationally predicted pathway/genome database)

Reaction steps:
1. GTP + 2 hydroxyl radical => 8-oxo-GTP + H2O (RXN-11409; spontaneous)
2. 8-oxo-GTP + H2O => H+ + 8-oxo-GMP + diphosphate (EC 3.6.1; RXN-11397)
   no enzyme is linked to this step in the database
3. dGTP + 2 hydroxyl radical => 8-oxo-dGTP + H2O (RXN-11410; spontaneous)
4. 8-oxo-dGTP + H2O => H+ + 8-oxo-dGMP + diphosphate (EC 3.6.1.55; RXN-11396)
   enzyme: 8-oxo-dGTP diphosphatase, encoded by mutX (NDNNOAAD_00279)

Genes (1): mutX

Identifier: PWY-6502
Synonyms: oxidized GTP and dGTP detoxification I; oxidized guanosine triphosphate and deoxyguanosine triphosphate detoxification I; 8-oxo-7,8-dihydro-guanosine-triphosphate and 8-oxo-7,8-dihydro-deoxyguanosine-triphosphate I
Pathway class: 8-oxo-GTP and 8-oxo-dGTP Detoxification; Metabolic Clusters
Linked pathways: dGTP -> superpathway of guanosine nucleotides de novo biosynthesis II; GTP -> superpathway of guanosine nucleotides de novo biosynthesis II
Evidence: computational
